Organism: Beta vulgaris
Source: MapMan bin assignment (PLAZA 5.0)

Endonuclease (1):
EL10Ac3g05589

Crosslink repair helicase (1):
EL10Ac5g11188

MapMan bin: Cell cycle organisation > mitosis and meiosis > meiotic recombination > meiotic crossover > class II interference-insensitive crossover pathway > MUS81-independent pathway
Identifier: 13.3.5.5.2.2
Parent bin: Cell cycle organisation > mitosis and meiosis > meiotic recombination > meiotic crossover > class II interference-insensitive crossover pathway
Child terms with annotated genes: Cell cycle organisation > mitosis and meiosis > meiotic recombination > meiotic crossover > class II interference-insensitive crossover pathway > MUS81-independent pathway > endonuclease (FAN1) (1); Cell cycle organisation > mitosis and meiosis > meiotic recombination > meiotic crossover > class II interference-insensitive crossover pathway > MUS81-independent pathway > crosslink repair helicase (HRQ1) (1)
